Heparan sulfate biosynthesis in Falco tinnunculus

Class: Glycan metabolism. Proteins placed by automatic annotation (unreviewed entries).

Member: [heparan sulfate]-glucosamine N-sulfotransferase (EC 2.8.2.8). Genes: ENSFTIG00000011458.1 (A0A8C4UY57)
  alpha-D-glucosaminyl-[heparan sulfate](n) + 3'-phosphoadenylyl sulfate = N-sulfo-alpha-D-glucosaminyl-[heparan sulfate](n) + adenosine 3',5'-bisphosphate + 2 H(+) [RHEA:21980]
Member: protein xylosyltransferase (EC 2.4.2.26). Genes: ENSFTIG00000015401.1 (A0A8C4VCI7), ENSFTIG00000016034.1 (A0A8C4VGR0)
  L-seryl-[protein] + UDP-alpha-D-xylose = 3-O-(beta-D-xylosyl)-L-seryl-[protein] + UDP + H(+) [RHEA:50192]
Other members. Genes: ENSFTIG00000004189.1 (A0A8C4U220), ENSFTIG00000005983.1 (A0A8C4U6Q5), ENSFTIG00000006046.1 (A0A8C4U788)
